Organism: Helianthus annuus
Source: MapMan bin assignment (PLAZA 5.0)

Genes assigned to this bin (5):
HanXRQChr03g0076001, HanXRQChr09g0274511, HanXRQChr10g0305931, HanXRQChr12g0373701, HanXRQChr16g0499641

MapMan bin: Protein biosynthesis > ribosome biogenesis > large ribosomal subunit (LSU) > LSU proteome > component RPL7
Identifier: 17.1.2.1.5
Parent bin: Protein biosynthesis > ribosome biogenesis > large ribosomal subunit (LSU) > LSU proteome
